Riboflavin biosynthesis in Gossypium anomalum

Class: Cofactor biosynthesis. Proteins placed by automatic annotation (unreviewed entries).

Sub-pathway: 5-amino-6-(D-ribitylamino)uracil from GTP
Step 1 of 4: GTP cyclohydrolase II (EC 3.5.4.25). Genes: CXB51_007471 (A0A8J5Z951), CXB51_007293 (A0A8J5ZUC6), CXB51_004247 (A0A8J6D9B2)
  GTP + 4 H2O = 2,5-diamino-6-hydroxy-4-(5-phosphoribosylamino)-pyrimidine + formate + 2 phosphate + 3 H(+) [RHEA:23704]
Step 3 of 4: 5-amino-6-(5-phosphoribosylamino)uracil reductase (EC 1.1.1.193). Genes: CXB51_020778 (A0A8J5Z2C2)
  5-amino-6-(5-phospho-D-ribitylamino)uracil + NADP(+) = 5-amino-6-(5-phospho-D-ribosylamino)uracil + NADPH + H(+) [RHEA:17845]
  5-amino-6-(5-phospho-D-ribosylamino)uracil + H2O = 5,6-diaminouracil + D-ribose 5-phosphate [RHEA:55020]
  2,5-diamino-6-hydroxy-4-(5-phosphoribosylamino)-pyrimidine + H2O = 2,5,6-triamino-4-hydroxypyrimidine + D-ribose 5-phosphate [RHEA:23436]

Sub-pathway: riboflavin from 2-hydroxy-3-oxobutyl phosphate and 5-amino-6-(D-ribitylamino)uracil
Step 1 of 2: 6,7-dimethyl-8-ribityllumazine synthase (EC 2.5.1.78). Genes: CXB51_003719 (A0A8J5Z430)
  (2S)-2-hydroxy-3-oxobutyl phosphate + 5-amino-6-(D-ribitylamino)uracil = 6,7-dimethyl-8-(1-D-ribityl)lumazine + phosphate + 2 H2O + H(+) [RHEA:26152]

Not placed at a step:
Other members. Genes: CXB51_026385 (A0A8J5YHP6), CXB51_021245 (A0A8J5ZBG7)
